Malonyl-CoA biosynthesis in Pandoraea iniqua

Class: Lipid metabolism. Proteins placed by automatic annotation (unreviewed entries).

Sub-pathway: malonyl-CoA from acetyl-CoA
Step 1 of 1: biotin carboxylase (EC 6.3.4.14). Genes: accC_2 (PIN31115_02570, A0A5E4VGC9), PIN31115_04752 (A0A5E4YMI8)
  N(6)-biotinyl-L-lysyl-[protein] + hydrogencarbonate + ATP = N(6)-carboxybiotinyl-L-lysyl-[protein] + ADP + phosphate + H(+) [RHEA:13501]
Step 1 of 1: acetyl-CoA carboxytransferase (EC 2.1.3.15). Genes: accD (PIN31115_02309, A0A5E4UXW9), accA (PIN31115_02338, A0A5E4V0R7)
  N(6)-carboxybiotinyl-L-lysyl-[protein] + acetyl-CoA = N(6)-biotinyl-L-lysyl-[protein] + malonyl-CoA [RHEA:54728]
